A KEGG organism pathway
Organism: Shewanella frigidimarina (Prokaryotes > Bacteria > other Gammaproteobacteria > Shewanella)
Derived from the reference map by orthology, which does not show that the pathway is active here.

Reactions
- L-Tyrosine <=> 3-(4-Hydroxyphenyl)pyruvate. L-Tyrosine + 2-Oxoglutarate <=> 3-(4-Hydroxyphenyl)pyruvate + L-Glutamate (R00734, EC 2.6.1.1, 2.6.1.57, 2.6.1.9). Catalysed by aspartate aminotransferase: Sfri_2126; histidinol-phosphate aminotransferase: Sfri_1718; aromatic-amino-acid transaminase: Sfri_2024.
- Prephenate => 3-(4-Hydroxyphenyl)pyruvate. Prephenate + NAD+ <=> 3-(4-Hydroxyphenyl)pyruvate + CO2 + NADH + H+ (R01728, EC 1.3.1.12). Catalysed by chorismate mutase / prephenate dehydrogenase: Sfri_2915.

This pathway is Novobiocin biosynthesis - Shewanella frigidimarina.
KEGG pathway sfr00401
Class: Metabolism > Biosynthesis of other secondary metabolites
